EMBL GEMs Pseudomonas saudimassiliensis, a genome-scale metabolic model of Pseudomonas saudimassiliensis: subsystems with one or two reactions
The model file names no subsystems; reactions are grouped by the subsystem or pathway that their identifiers have in BiGG, VMH, KEGG or MetaCyc, so a group may be only a fragment of its pathway.

Benzoate degradation
1. 3-oxoadipyl-CoA thiolase, EC 2.3.1.174
   CoA + 3-Oxoadipyl-CoA → Acetyl-CoA + Succinyl-CoA  (cytosol)
   Genes: WP_044498894.1 or WP_044501288.1

Urea cycle and metabolism of amino groups
1. 4-Aminobutyraldehyde:NAD+ oxidoreductase, EC 1.2.1.3
   4-Aminobutanal + H2O + NADP+ → 4-Aminobutanoate + 2 H+ + NADPH  (cytosol)
   Genes: WP_044500540.1

Propanoate metabolism
1. Acetyl-CoA synthase (propionate), EC 6.2.1.17
   ATP + CoA + Propionate (n-C3:0) → AMP + Propanoyl-CoA + Diphosphate  (cytosol)
   Genes: WP_044499992.1
2. (S)-Methylmalonate semialdehyde:NAD+ oxidoreductase (CoA-propanoylating), EC 1.2.1.27
   CoA + NAD+ + (S)-Methylmalonate semialdehyde → CO2 + NADH + Propanoyl-CoA  (cytosol)
   Genes: WP_044499987.1 or WP_044501205.1

Nucleotides and nucleic acids
1. Deoxycytidine kinase, EC 2.7.1.145, 2.7.1.213, 2.7.1.74
   ATP + Deoxycytidine → ADP + DCMP + H+  (cytosol)

IMP Biosynthesis
1. Phosphoribosylaminoimidazole carboxylase, EC 4.1.1.21
   5-amino-1-(5-phospho-D-ribosyl)imidazole + CO2 ⇌ 5-amino-1-(5-phospho-D-ribosyl)imidazole-4-carboxylate + H+  (cytosol)
   Genes: WP_044499313.1 and WP_044499314.1

Glycerolipid metabolism
1. Alcohol dehydrogenase  glycerol  NADP, EC 1.1.1.72
   D-Glyceraldehyde + H+ + NADPH → Glycerol + NADP+  (cytosol)
   Genes: WP_044500073.1
2. D-Glyceraldehyde dehydrogenase, EC 1.2.1.3
   D-Glyceraldehyde + H2O + NAD+ → (R)-Glycerate + 2 H+ + NADH  (cytosol)
   Genes: WP_044500380.1 or WP_044500540.1

Redox Metabolism
1. Aldehyde dehydrogenase  formaldehyde  NAD, EC 1.2.1.46
   Formaldehyde + H2O + NAD+ → Formate + 2 H+ + NADH  (cytosol)
   Genes: WP_044498365.1 or WP_044500380.1

Respiratory chain
1. BC10 new
   2 H+ [cytosol] + 2 Ferricytochrome c-553 [cytosol] + Menaquinol 6 [cytosol] → 4 H+ [extracellular space] + Menaquinone 6 [cytosol] + 2 Ferrocytochrome c-553 [cytosol]
2. FADOX
   FADH2 + Menaquinone 6 → FAD + Menaquinol 6  (cytosol)

Alternate Carbon and Nitrogen source, Amines and Polyamines Metabolism
1. Betaine-aldehyde dehydrogenase, EC 1.2.1.8
   Betaine aldehyde + H2O + NADP+ → Glycine betaine + 2 H+ + NADPH  (cytosol)

ROS Detoxification
1. CCP, EC 1.11.1.5
   2 H+ + Hydrogen peroxide + 2 Ferrocytochrome c-553 → 2 H2O + 2 Ferricytochrome c-553  (cytosol)
   Genes: WP_044497863.1

Other Amino Acid Metabolism
1. Choline dehydrogenase, EC 1.1.1.1
   Choline + NAD+ → Betaine aldehyde + H+ + NADH  (cytosol)
   Genes: WP_044499436.1
2. G glutamyltransferase, EC 2.3.2.2
   L-Alanine + Reduced glutathione → Cys-Gly + 5 L Glutamyl L alanine  (cytosol)
   Genes: WP_044499149.1

Other function
1. Choline dehydrogenase  FAD dependent, EC 1.1.99.1
   Choline + FAD → Betaine aldehyde + FADH2  (cytosol)
   Genes: WP_044499231.1

Putative Transporters
1. Cyanate transport via proton symport
   Cyanate [extracellular space] + H+ [extracellular space] → Cyanate [cytosol] + H+ [cytosol]
   Genes: WP_044498843.1
2. 3-phenylpropionate transport via proton symport, reversible
   H+ [extracellular space] + Phenylpropanoate [extracellular space] ⇌ H+ [cytosol] + Phenylpropanoate [cytosol]
   Genes: WP_044499904.1

Purine metabolism
1. Deoxyadenosine kinase, EC 2.7.1.76
   ATP + Deoxyadenosine → ADP + DAMP + H+  (cytosol)
2. Deoxyguanosine kinase, EC 2.7.1.113, 2.7.1.145, 2.7.1.74
   ATP + Deoxyguanosine → ADP + DGMP + H+  (cytosol)

Pyrimidine metabolism
1. DCTP deaminase, EC 3.5.4.13
   CTP + H+ + H2O → Ammonium + UTP  (cytosol)
   Genes: WP_044500626.1

Pyrimidine catabolism
1. Dihydropyrimidinase (5,6-dihydrouracil), EC 3.5.2.2
   5,6-dihydrouracil + H2O → H+ + N-Carbamoyl-beta-alanine  (cytosol)
2. B-ureidopropionase, EC 3.5.1.6
   2 H+ + H2O + N-Carbamoyl-beta-alanine → Beta-Alanine + CO2 + Ammonium  (cytosol)
   Genes: WP_044501208.1

Riboflavin metabolism
1. GTP cyclohydrolase II
   GTP + 3 H2O → Formate + 2 H+ + Diphosphate + 2 5 Diamino 6 hydroxy 4 5 phosphoribosylamino pyrimidine  (cytosol)
   Genes: WP_044501217.1 or WP_044501221.1
2. Diaminohydroxyphosphoribosylaminopyrimidine deaminase
   H+ + H2O + 2 5 Diamino 6 hydroxy 4 5 phosphoribosylamino pyrimidine → 5-Amino-6-(5'-phosphoribosylamino)uracil + Ammonium  (cytosol)
   Genes: WP_044501215.1

Fructose and mannose metabolism
1. D Fructose 1 phosphate D glyceraldehyde 3 phosphate lyase, EC 4.1.2.13
   D-Fructose 1-phosphate ⇌ Dihydroxyacetone phosphate + D-Glyceraldehyde  (cytosol)

Central Metabolism
1. Glycerol-3-phosphate dehydrogenase (FAD), EC 1.1.99.5
   FAD + Glycerol 3-phosphate → Dihydroxyacetone phosphate + FADH2  (cytosol)
   Genes: WP_044498621.1 or WP_044500074.1

Membrane Metabolism
1. GGLUCT2
   5 L Glutamyl L alanine → L-Alanine + 5-Oxoproline  (cytosol)

Galactose metabolism
1. Beta-glucuronidase (tryptophanyl)
   H2O + Tryptophanyl-beta-D-glucuronide → D-Glucuronate + H+ + L-Tryptophan  (cytosol)
2. Glucuronosyltransferase (tryptophanyl)
   L-Tryptophan + UDP-D-glucuronate ⇌ UDP + Tryptophanyl-beta-D-glucuronide  (cytosol)

Glutathione metabolism
1. Glutathione peridoxase, EC 1.11.1.9
   2 Reduced glutathione + Hydrogen peroxide → Oxidized glutathione + 2 H2O  (cytosol)
   Genes: WP_044497837.1
2. 5-Oxoproline amidohydrolase (ATP-hydrolysing) (ir), EC 3.5.2.9
   ATP + 2 H2O + 5-Oxoproline → ADP + L-Glutamate + H+ + Phosphate  (cytosol)

Butanoate metabolism
1. HCO3 equilibration reaction, EC 4.2.1.1
   CO2 + H2O ⇌ H+ + Bicarbonate  (cytosol)
   Genes: none (spontaneous)

Terpenoid backbone biosynthesis
1. Hydroxymethylglutaryl-CoA lyase, EC 4.1.3.4
   Hydroxymethylglutaryl CoA → Acetoacetate + Acetyl-CoA  (cytosol)
   Genes: WP_044499994.1

Glycine, serine, alanine, and threonine metabolism
1. HSDx, EC 1.1.1.3
   L-Homoserine + NAD+ ⇌ L-Aspartate 4-semialdehyde + H+ + NADH  (cytosol)
   Genes: WP_044497887.1

Amino acids and related molecules
1. Histidinol phosphate transaminase, EC 2.6.1.9
   L-Glutamate + 3-(Imidazol-4-yl)-2-oxopropyl phosphate → 2-Oxoglutarate + H+ + L-Histidinol phosphate  (cytosol)
   Genes: WP_044498220.1
2. 5 deoxyribos 5 ylhomocysteinase, EC 4.4.1.21
   H2O + S-Ribosyl-L-homocysteine → L-Homocysteine + D-Ribose  (cytosol)

Channel-type facilitator
1. Potassium transport out via proton antiport
   Potassium [cytosol] + H+ [extracellular space] → H+ [cytosol] + Potassium [extracellular space]
   Genes: WP_044500160.1 or WP_044500161.1 or WP_044500163.1 or WP_044500167.1 or WP_044500169.1

Nucleotide Metabolism
1. 5-Methylcytosine aminohydrolase, EC 3.5.4.1
   H+ + H2O + 5-Methylcytosine ⇌ Ammonium + Thymine  (cytosol)
   Genes: WP_082050063.1

Polyprenyl Metabolism
1. 2C-methyl-D-erythritol 2,4 cyclodiphosphate dehydratase
   2-C-methyl-D-erythritol 2,4-cyclodiphosphate + H+ → 1-hydroxy-2-methyl-2-(E)-butenyl 4-diphosphate + H2O  (cytosol)
   Genes: WP_044498589.1

Other
1. Ammomnium proton dissociation
   H+ + Ammonia ⇌ Ammonium  (cytosol)
   Genes: none (spontaneous)

Biomass and maintenance functions
1. Nucleoside-triphosphatase (ATP), EC 3.6.4.9
   ATP + H2O → ADP + H+ + Phosphate  (cytosol)
   Genes: WP_044500104.1 or WP_044501265.1 or WP_044501693.1
2. ATP maintenance requirement, EC 3.6.1.15, 3.6.1.3, 3.6.1.5
   ATP + H2O → ADP + H+ + Phosphate  (cytosol)
   Genes: none (spontaneous)

Aromatic Acid Breakdown
1. Phenylacetic acid transport via outer membrane porin
   Phenylacetic acid [extracellular space] ⇌ Phenylacetic acid [periplasm]
   Genes: WP_044501040.1

Gluconeogenesis
1. Pyruvate dehydrogenase (lipoamide), EC 1.2.4.1
   H+ + Pyruvate + Lipoamide → CO2 + S-Acetyldihydrolipoamide  (cytosol)
   Genes: WP_044500041.1
2. Pyruvate dehydrogenase (dihydrolipoamide) reversible, EC 2.3.1.12
   CoA + S-Acetyldihydrolipoamide ⇌ Acetyl-CoA + Dihydrolipoamide  (cytosol)
   Genes: WP_044500040.1

Respiration
1. Polyphosphate kinase
   ATP + Diphosphate → ADP + Inorganic triphosphate  (cytosol)
   Genes: WP_044500019.1 or WP_082050008.1
2. Polyphosphate kinase
   ATP + Phosphate → ADP + Diphosphate  (cytosol)
   Genes: WP_044500019.1

Calvin cycle/Pentose phosphate pathway
1. Phosphoribulokinase, EC 2.7.1.19
   ATP + D-Ribulose 5-phosphate → ADP + H+ + D-Ribulose 1,5-bisphosphate  (cytosol)
   Genes: WP_044500334.1

Vitamin B6 metabolism
1. Pyridoxine oxidase, EC 1.4.3.5
   O2 + Pyridoxine → Hydrogen peroxide + Pyridoxal  (cytosol)
   Genes: WP_044498482.1 or WP_044500109.1

Pyridoxine Metabolism
1. Pyridoxal oxidase, EC 1.4.3.5
   2 Hydrogen peroxide + Pyridoxamine → 2 H2O + Ammonium + 0.5 O2 + Pyridoxal  (cytosol)
   Genes: WP_044498482.1

Carbon fixation
1. Ribulose-bisphosphate carboxylase, EC 4.1.1.39
   O2 + D-Ribulose 1,5-bisphosphate → 2-Phosphoglycolate + 3-Phospho-D-glycerate + 2 H+  (cytosol)

Nucleotides
1. Sulfate adenylyltransferase, EC 2.7.7.4
   ATP + H+ + Sulfate → Adenosine 5'-phosphosulfate + Diphosphate  (cytosol)
   Genes: WP_044497795.1 and WP_044497796.1

Cofactor Metabolism
1. SHCHCS
   Isochorismate + Succinic semialdehyde → 2-Succinyl-6-hydroxy-2,4-cyclohexadiene-1-carboxylate + Pyruvate  (cytosol)

Oxidoreduction of electron transfer metabolites
1. Succinyl-coA reductase (NADPH), EC 1.2.1.76
   H+ + NADPH + Succinyl-CoA ⇌ CoA + NADP+ + Succinic semialdehyde  (cytosol)
   Genes: WP_044499034.1

SUCC transport
1. Succinate transport via ABC system
   ATP [cytosol] + H2O [cytosol] + Succinate [extracellular space] → ADP [cytosol] + H+ [cytosol] + Phosphate [cytosol] + Succinate [cytosol]
   Genes: WP_082050051.1

Lipopolysaccharide biosynthesis
1. DTDP-4-dehydrorhamnose reductase, EC 1.1.1.133
   DTDP-L-rhamnose + NADP+ ⇌ DTDP-4-dehydro-6-deoxy-L-mannose + H+ + NADPH  (cytosol)
   Genes: WP_044501172.1

Cofactor and Prosthetic Group Metabolism
1. Hydrogen peroxide reductase (thioredoxin), EC 1.11.1.16
   Hydrogen peroxide + Reduced thioredoxin → 2 H2O + Oxidized thioredoxin  (cytosol)
   Genes: WP_044497837.1 or (WP_036989038.1 and WP_044498323.1) or (WP_044498323.1 and WP_044501358.1) or (WP_044498323.1 and WP_052508827.1)

Thiamine metabolism
1. Thiaminase, EC 3.5.99.2
   H2O + Thiamin → 4-Amino-5-hydroxymethyl-2-methylpyrimidine + 4-Methyl-5-(2-hydroxyethyl)-thiazole + H+  (cytosol)
   Genes: WP_044499276.1

Transport, ABC system
1. Urea transport via ABC system (periplasm)
   ATP [cytosol] + H2O [cytosol] + Urea [periplasm] → ADP [cytosol] + H+ [cytosol] + Phosphate [cytosol] + Urea [cytosol]
   Genes: WP_044498627.1 and WP_044498629.1 and WP_044498630.1 and WP_082049989.1 and WP_082049990.1